Pyruvate metabolism in Bacteroides stercoris ERR2230094
Subsystem of AGORA2 Bacteroides stercoris ERR2230094, a genome-scale metabolic model of Bacteroides stercoris ERR2230094, version 2.01. It holds 11 reactions and 11 genes.

1. acetate kinase, EC 2.7.2.1
   Acetate + ATP <-> Acetyl phosphate + ADP  (cytosol)
   Genes: ERR2230094.contigs.RAST.CDS.1859

2. phosphotransacetylase, EC 2.3.1.8
   Acetyl-CoA + hydrogenphosphate <-> Acetyl phosphate + Coenzyme A  (cytosol)
   Genes: ERR2230094.contigs.RAST.CDS.1860

3. alcohol dehydrogenase (butanol), EC 1.1.1.-
   butanol + Nicotinamide adenine dinucleotide <-> Butanal + proton + Nicotinamide adenine dinucleotide - reduced  (cytosol)
   Genes: ERR2230094.contigs.RAST.CDS.1358 and unknown gene

4. D-Lactate dehydrogenase irreversible, EC 1.1.2.4, 1.1.2.5
   2 Ferricytochrome c + D-lactate -> 2 Ferrocytochrome C + 2 proton + Pyruvate  (cytosol)
   Genes: ERR2230094.contigs.RAST.CDS.862

5. D-Lactate Dehydrogenase, EC 1.1.1.28
   D-lactate + Nicotinamide adenine dinucleotide <-> proton + Nicotinamide adenine dinucleotide - reduced + Pyruvate  (cytosol)
   Genes: ERR2230094.contigs.RAST.CDS.862

6. pyruvate formate lyase, EC 2.3.1.54
   Coenzyme A + Pyruvate -> Acetyl-CoA + Formate  (cytosol)
   Genes: ERR2230094.contigs.RAST.CDS.1488 or ERR2230094.contigs.RAST.CDS.1487

7. Pyruvate-flavodoxin oxidoreductase (EC 1.2.7.-), EC 1.2.7.1
   Acetyl-CoA + Carbon dioxide + Reduced ferredoxin <-> Coenzyme A + Oxidized ferredoxin + proton + Pyruvate  (cytosol)
   Genes: ERR2230094.contigs.RAST.CDS.2264

8. D-lactate dehydrogenase, EC 1.1.2.4
   D-lactate + Ubiquinone-8 -> Pyruvate + Ubiquinol-8  (cytosol)
   Genes: ERR2230094.contigs.RAST.CDS.862

9. Malic Enzyme (NADP), EC 1.1.1.40
   L-malate + Nicotinamide adenine dinucleotide phosphate -> Carbon dioxide + Nicotinamide adenine dinucleotide phosphate - reduced + Pyruvate  (cytosol)
   Genes: ERR2230094.contigs.RAST.CDS.2591

10. Methylglyoxal Synthase, EC 4.2.3.3
   Dihydroxyacetone phosphate -> methylglyoxal + hydrogenphosphate  (cytosol)
   Genes: ERR2230094.contigs.RAST.CDS.2738 or ERR2230094.contigs.RAST.CDS.2306

11. Lactoylglutathione Lyase, EC 4.4.1.5
   Reduced glutathione + methylglyoxal -> (R)-S-lactoylglutathionate(1-)  (cytosol)
   Genes: ERR2230094.contigs.RAST.CDS.858

Genes: ERR2230094.contigs.RAST.CDS.1859, ERR2230094.contigs.RAST.CDS.1358, ERR2230094.contigs.RAST.CDS.862, ERR2230094.contigs.RAST.CDS.858, ERR2230094.contigs.RAST.CDS.2591, ERR2230094.contigs.RAST.CDS.2738, ERR2230094.contigs.RAST.CDS.2306, ERR2230094.contigs.RAST.CDS.1488, ERR2230094.contigs.RAST.CDS.1487, ERR2230094.contigs.RAST.CDS.2264, ERR2230094.contigs.RAST.CDS.1860